Organism: Aliidiomarina taiwanensis. Proteins placed by automatic annotation (unreviewed entries).

Sub-pathway: CTP from cytidine
Step 1 of 3: uridine/cytidine kinase (EC 2.7.1.48). Genes: CWE15_08485 (A0A432X153)
  uridine + ATP = UMP + ADP + H(+) [RHEA:16825]
  cytidine + ATP = CMP + ADP + H(+) [RHEA:24674]

Pathway: CTP biosynthesis via salvage pathway (pyrimidine metabolism) in Aliidiomarina taiwanensis.
